Entner-Doudoroff pathway in Azospirillum palustre

Class: Carbohydrate metabolism. Proteins placed by automatic annotation (unreviewed entries).

Member: phosphogluconate dehydratase (EC 4.2.1.12). Genes: edd (CRT60_17870, A0A2B8BCD0)
  6-phospho-D-gluconate = 2-dehydro-3-deoxy-6-phospho-D-gluconate + H2O [RHEA:17277]
